Molybdopterin biosynthesis in Paenibacillus lautus

Class: Cofactor biosynthesis. Proteins placed by automatic annotation (unreviewed entries).

Member: molybdopterin molybdotransferase (EC 2.10.1.1). Genes: D5F53_17485 (A0A385TML1)
  adenylyl-molybdopterin + molybdate = Mo-molybdopterin + AMP + H(+) [RHEA:35047]
Member: GTP 3',8-cyclase (EC 4.1.99.22). Genes: moaA (D5F53_32085, A0A385TV40)
  GTP + AH2 + S-adenosyl-L-methionine = (8S)-3',8-cyclo-7,8-dihydroguanosine 5'-triphosphate + 5'-deoxyadenosine + L-methionine + A + H(+) [RHEA:49576]
Member: cyclic pyranopterin monophosphate synthase (EC 4.6.1.17). Genes: moaC (D5F53_03465, A0A385TFD3)
  (8S)-3',8-cyclo-7,8-dihydroguanosine 5'-triphosphate = cyclic pyranopterin phosphate + diphosphate [RHEA:49580]
Other members. Genes: D5F53_09780 (A0A2A5LNK1)
